Clusters of the STRING functional association network
Organism: Strongylocentrotus purpuratus

Reverse transcriptase (RNA-dependent DNA polymerase): W4XCK0_STRPU, W4XD74_STRPU, W4XE06_STRPU, W4XEU0_STRPU, W4XIJ3_STRPU, W4XJI2_STRPU, W4XJM7_STRPU, W4XKN4_STRPU, W4XL14_STRPU, W4XP46_STRPU, W4XPF2_STRPU, W4XQ17_STRPU, W4XS06_STRPU, W4XXN0_STRPU, W4XYW6_STRPU, W4XZG1_STRPU, W4Y1N7_STRPU, W4Y215_STRPU, W4Y3P6_STRPU, W4Y7K2_STRPU, W4Y8W5_STRPU, W4YCE6_STRPU, W4YKL2_STRPU, W4YL08_STRPU, W4YLY8_STRPU, W4YM71_STRPU, W4YNK6_STRPU, W4YR87_STRPU, W4YSD9_STRPU, W4YT48_STRPU, W4YUM3_STRPU, W4YVJ2_STRPU, W4YZ62_STRPU, W4Z635_STRPU, W4ZA29_STRPU, W4ZAV3_STRPU, W4ZGQ7_STRPU, W4ZJ58_STRPU
Mostly uncharacterized, incl. SUMO is transferred from E1 to E2 (UBE2I, UBC9), and Interleukin-7 signaling: W4XD74_STRPU, W4XE06_STRPU, W4XEU0_STRPU, W4XIJ3_STRPU, W4XJI2_STRPU, W4XKN4_STRPU, W4XP46_STRPU, W4XPF2_STRPU, W4XQ17_STRPU, W4XS06_STRPU, W4XYW6_STRPU, W4XZG1_STRPU, W4Y1N7_STRPU, W4Y215_STRPU, W4Y3P6_STRPU, W4Y8W5_STRPU, W4YCE6_STRPU, W4YKL2_STRPU, W4YL08_STRPU, W4YLY8_STRPU, W4YR87_STRPU, W4YT48_STRPU, W4Z635_STRPU, W4ZA29_STRPU, W4ZAV3_STRPU, W4ZGQ7_STRPU
Mixed, incl. Interleukin-7 signaling, and SUMO is transferred from E1 to E2 (UBE2I, UBC9): W4XE06_STRPU, W4XEU0_STRPU, W4XJI2_STRPU, W4XKN4_STRPU, W4XP46_STRPU, W4XPF2_STRPU, W4XS06_STRPU, W4XYW6_STRPU, W4XZG1_STRPU, W4Y215_STRPU, W4Y3P6_STRPU, W4Y8W5_STRPU, W4YR87_STRPU, W4YT48_STRPU, W4ZA29_STRPU, W4ZAV3_STRPU, W4ZGQ7_STRPU
Mixed, incl. Interleukin-7 signaling, and SUMO is transferred from E1 to E2 (UBE2I, UBC9): W4XE06_STRPU, W4XS06_STRPU, W4XYW6_STRPU, W4Y215_STRPU, W4Y8W5_STRPU, W4YT48_STRPU
HSF1-dependent transactivation, and Reverse transcriptase (RNA-dependent DNA polymerase): W4XEU0_STRPU, W4XJI2_STRPU, W4XKN4_STRPU, W4XP46_STRPU, W4XZG1_STRPU, W4ZA29_STRPU, W4ZAV3_STRPU
Mixed, incl. Filamentous growth, and Positive regulation of cell killing: W4XD74_STRPU, W4XIJ3_STRPU, W4Y1N7_STRPU, W4YL08_STRPU, W4YLY8_STRPU
Reverse transcriptase (RNA-dependent DNA polymerase): W4XJM7_STRPU, W4XL14_STRPU, W4XXN0_STRPU, W4Y7K2_STRPU, W4YM71_STRPU, W4YNK6_STRPU, W4YSD9_STRPU, W4YVJ2_STRPU, W4YZ62_STRPU, W4ZJ58_STRPU
Mixed, incl. Metalloprotease DUBs, and Endonuclease-reverse transcriptase: W4XJM7_STRPU, W4XXN0_STRPU, W4YNK6_STRPU, W4YSD9_STRPU, W4YZ62_STRPU
SUMO is transferred from E1 to E2 (UBE2I, UBC9), and Reverse transcriptase (RNA-dependent DNA polymerase): W4XJD6_STRPU, W4XKI1_STRPU, W4XQ71_STRPU, W4XVZ2_STRPU, W4Y387_STRPU, W4Y455_STRPU, W4Y7Z6_STRPU, W4YGZ2_STRPU, W4YIX3_STRPU, W4YLV9_STRPU, W4ZIH4_STRPU
Reverse transcriptase (RNA-dependent DNA polymerase): W4XJD6_STRPU, W4XQ71_STRPU, W4XVZ2_STRPU, W4Y7Z6_STRPU, W4YLV9_STRPU, W4ZIH4_STRPU
SUMO is transferred from E1 to E2 (UBE2I, UBC9), and Reverse transcriptase (RNA-dependent DNA polymerase): W4XKI1_STRPU, W4Y387_STRPU, W4Y455_STRPU, W4YGZ2_STRPU, W4YIX3_STRPU
Mostly uncharacterized, incl. Positive regulation of cell killing, and Endonuclease/Exonuclease/phosphatase family: W4Y3H0_STRPU, W4Y673_STRPU, W4Y7Q8_STRPU, W4Y8J6_STRPU, W4YB04_STRPU, W4YB60_STRPU, W4YDF7_STRPU, W4YEJ3_STRPU, W4YR46_STRPU, W4YTR7_STRPU, W4Z0Y1_STRPU, W4ZHU5_STRPU
Mixed, incl. Positive regulation of cell killing, and Endonuclease-reverse transcriptase: W4Y3H0_STRPU, W4Y8J6_STRPU, W4YB60_STRPU, W4YDF7_STRPU, W4YEJ3_STRPU, W4YR46_STRPU
Endonuclease/Exonuclease/phosphatase family, and Reverse transcriptase (RNA-dependent DNA polymerase): W4Y673_STRPU, W4Y7Q8_STRPU, W4YB04_STRPU, W4YTR7_STRPU, W4Z0Y1_STRPU, W4ZHU5_STRPU
Mixed, incl. Histone H3-methyl-lysine-9 demethylase activity, and Associated with SET domains: W4XKA2_STRPU, W4XLV2_STRPU, W4Y987_STRPU, W4Z1I1_STRPU, W4ZG42_STRPU, W4ZGB2_STRPU
Mixed, incl. Positive regulation of cell killing, and Endonuclease-reverse transcriptase: W4X9I5_STRPU, W4XC40_STRPU, W4XCC9_STRPU, W4XDH4_STRPU, W4XIW5_STRPU, W4XMI9_STRPU, W4XPW7_STRPU, W4XUR2_STRPU, W4XW13_STRPU, W4XX58_STRPU, W4Y0P2_STRPU, W4Y1F6_STRPU, W4Y1L0_STRPU, W4Y348_STRPU, W4YA84_STRPU, W4YCB1_STRPU, W4YD52_STRPU, W4YL16_STRPU, W4YLU5_STRPU, W4YLV6_STRPU, W4YMU1_STRPU, W4YR60_STRPU, W4YRM7_STRPU, W4YXS6_STRPU, W4YYU9_STRPU, W4YZ04_STRPU, W4YZA1_STRPU, W4Z2P8_STRPU, W4Z3X7_STRPU, W4Z536_STRPU, W4Z7S8_STRPU, W4Z8W8_STRPU, W4ZFG3_STRPU, W4ZFN2_STRPU
Positive regulation of cell killing, and Endonuclease-reverse transcriptase: W4X9I5_STRPU, W4XC40_STRPU, W4XMI9_STRPU, W4XPW7_STRPU, W4XUR2_STRPU, W4XX58_STRPU, W4Y1F6_STRPU, W4Y1L0_STRPU, W4Y348_STRPU, W4YD52_STRPU, W4YL16_STRPU, W4YLU5_STRPU, W4YMU1_STRPU, W4YXS6_STRPU, W4YYU9_STRPU, W4YZ04_STRPU, W4Z2P8_STRPU, W4Z3X7_STRPU, W4Z7S8_STRPU, W4Z8W8_STRPU, W4ZFG3_STRPU, W4ZFN2_STRPU
Positive regulation of cell killing, and Endonuclease-reverse transcriptase: W4XC40_STRPU, W4XMI9_STRPU, W4XPW7_STRPU, W4XUR2_STRPU, W4XX58_STRPU, W4Y1F6_STRPU, W4Y1L0_STRPU, W4Y348_STRPU, W4YD52_STRPU, W4YL16_STRPU, W4YLU5_STRPU, W4YMU1_STRPU, W4YYU9_STRPU, W4YZ04_STRPU, W4Z2P8_STRPU, W4Z7S8_STRPU, W4Z8W8_STRPU
Positive regulation of cell killing, and Diacylglycerol binding: W4XC40_STRPU, W4XX58_STRPU, W4Y1F6_STRPU, W4Y1L0_STRPU, W4Y348_STRPU, W4YL16_STRPU, W4YYU9_STRPU, W4YZ04_STRPU, W4Z2P8_STRPU, W4Z8W8_STRPU
Positive regulation of cell killing, and Endonuclease-reverse transcriptase: W4XC40_STRPU, W4XX58_STRPU, W4Y1F6_STRPU, W4Y348_STRPU, W4YL16_STRPU
Positive regulation of cell killing: W4Y1L0_STRPU, W4YYU9_STRPU, W4YZ04_STRPU, W4Z2P8_STRPU, W4Z8W8_STRPU
RNA-directed DNA polymerase activity, and Endonuclease-reverse transcriptase: W4X9I5_STRPU, W4YXS6_STRPU, W4Z3X7_STRPU, W4ZFG3_STRPU, W4ZFN2_STRPU
Mixed, incl. Positive regulation of cell killing, and Diacylglycerol binding: W4XCC9_STRPU, W4XDH4_STRPU, W4XIW5_STRPU, W4XW13_STRPU, W4Y0P2_STRPU, W4YA84_STRPU, W4YCB1_STRPU, W4YLV6_STRPU, W4YR60_STRPU, W4YRM7_STRPU, W4YZA1_STRPU, W4Z536_STRPU
Endonuclease-reverse transcriptase , and Reverse transcriptase (RNA-dependent DNA polymerase): W4XCC9_STRPU, W4XIW5_STRPU, W4XW13_STRPU, W4YRM7_STRPU, W4Z536_STRPU
Reverse transcriptase (RNA-dependent DNA polymerase): W4X9W6_STRPU, W4XA39_STRPU, W4XB23_STRPU, W4XC16_STRPU, W4XDQ2_STRPU, W4XDU9_STRPU, W4XFT1_STRPU, W4XHH4_STRPU, W4XNE0_STRPU, W4XNV3_STRPU, W4XSL6_STRPU, W4XSN6_STRPU, W4XV94_STRPU, W4XW81_STRPU, W4XXQ8_STRPU, W4XXU8_STRPU, W4XYI8_STRPU, W4XZG4_STRPU, W4Y142_STRPU, W4Y1L7_STRPU, W4Y1X3_STRPU, W4Y2U1_STRPU, W4Y368_STRPU, W4Y3U4_STRPU, W4Y6D5_STRPU, W4YAW1_STRPU, W4YC42_STRPU, W4YFF2_STRPU, W4YJD6_STRPU, W4YK32_STRPU, W4YKX0_STRPU, W4YME3_STRPU, W4YRF4_STRPU, W4YTA9_STRPU, W4YTJ7_STRPU, W4YU66_STRPU, W4YUV0_STRPU, W4YWA6_STRPU, W4YZL4_STRPU, W4YZP0_STRPU, W4Z0S9_STRPU, W4Z1C4_STRPU, W4Z1S2_STRPU, W4Z1U0_STRPU, W4Z6B0_STRPU, W4Z6B2_STRPU, W4Z975_STRPU, W4Z9M9_STRPU, W4ZBQ6_STRPU, W4ZD43_STRPU, W4ZF61_STRPU, W4ZG70_STRPU
Reverse transcriptase (RNA-dependent DNA polymerase): W4X9W6_STRPU, W4XA39_STRPU, W4XB23_STRPU, W4XDQ2_STRPU, W4XDU9_STRPU, W4XFT1_STRPU, W4XHH4_STRPU, W4XNE0_STRPU, W4XNV3_STRPU, W4XSL6_STRPU, W4XV94_STRPU, W4XW81_STRPU, W4XXQ8_STRPU, W4XXU8_STRPU, W4XYI8_STRPU, W4XZG4_STRPU, W4Y142_STRPU, W4Y1L7_STRPU, W4Y1X3_STRPU, W4Y2U1_STRPU, W4Y368_STRPU, W4Y3U4_STRPU, W4Y6D5_STRPU, W4YC42_STRPU, W4YFF2_STRPU, W4YJD6_STRPU, W4YK32_STRPU, W4YME3_STRPU, W4YTA9_STRPU, W4YTJ7_STRPU, W4YU66_STRPU, W4YUV0_STRPU, W4YWA6_STRPU, W4YZL4_STRPU, W4YZP0_STRPU, W4Z0S9_STRPU, W4Z1C4_STRPU, W4Z1S2_STRPU, W4Z1U0_STRPU, W4Z6B0_STRPU, W4Z6B2_STRPU, W4Z975_STRPU, W4ZBQ6_STRPU, W4ZD43_STRPU, W4ZF61_STRPU, W4ZG70_STRPU
Reverse transcriptase (RNA-dependent DNA polymerase): W4X9W6_STRPU, W4XA39_STRPU, W4XB23_STRPU, W4XDQ2_STRPU, W4XDU9_STRPU, W4XFT1_STRPU, W4XNE0_STRPU, W4XSL6_STRPU, W4XV94_STRPU, W4XW81_STRPU, W4XXQ8_STRPU, W4XXU8_STRPU, W4XYI8_STRPU, W4XZG4_STRPU, W4Y142_STRPU, W4Y2U1_STRPU, W4Y368_STRPU, W4Y3U4_STRPU, W4Y6D5_STRPU, W4YC42_STRPU, W4YJD6_STRPU, W4YK32_STRPU, W4YME3_STRPU, W4YTA9_STRPU, W4YTJ7_STRPU, W4YU66_STRPU, W4YWA6_STRPU, W4YZL4_STRPU, W4YZP0_STRPU, W4Z0S9_STRPU, W4Z1C4_STRPU, W4Z1U0_STRPU, W4Z6B0_STRPU, W4Z6B2_STRPU, W4Z975_STRPU, W4ZBQ6_STRPU, W4ZF61_STRPU, W4ZG70_STRPU
Reverse transcriptase (RNA-dependent DNA polymerase): W4X9W6_STRPU, W4XA39_STRPU, W4XB23_STRPU, W4XDU9_STRPU, W4XNE0_STRPU, W4XV94_STRPU, W4XW81_STRPU, W4XXQ8_STRPU, W4XXU8_STRPU, W4Y142_STRPU, W4YC42_STRPU, W4YJD6_STRPU, W4YME3_STRPU, W4YTA9_STRPU, W4YU66_STRPU, W4YZL4_STRPU, W4YZP0_STRPU, W4Z0S9_STRPU, W4Z6B0_STRPU, W4Z6B2_STRPU, W4ZBQ6_STRPU, W4ZF61_STRPU, W4ZG70_STRPU
Endonuclease-reverse transcriptase , and Reverse transcriptase (RNA-dependent DNA polymerase): W4X9W6_STRPU, W4XDU9_STRPU, W4XNE0_STRPU, W4XV94_STRPU, W4XXU8_STRPU, W4Y142_STRPU, W4YJD6_STRPU, W4YTA9_STRPU, W4YU66_STRPU, W4YZL4_STRPU, W4YZP0_STRPU, W4Z0S9_STRPU, W4Z6B0_STRPU, W4Z6B2_STRPU, W4ZBQ6_STRPU, W4ZF61_STRPU, W4ZG70_STRPU
Endonuclease-reverse transcriptase , and Reverse transcriptase (RNA-dependent DNA polymerase): W4XDU9_STRPU, W4XV94_STRPU, W4XXU8_STRPU, W4Y142_STRPU, W4YU66_STRPU, W4Z0S9_STRPU, W4Z6B0_STRPU, W4Z6B2_STRPU, W4ZBQ6_STRPU, W4ZF61_STRPU, W4ZG70_STRPU
Endonuclease-reverse transcriptase , and Reverse transcriptase (RNA-dependent DNA polymerase): W4XXU8_STRPU, W4Z0S9_STRPU, W4Z6B0_STRPU, W4Z6B2_STRPU, W4ZBQ6_STRPU
Mixed, incl. Gamma-aminobutyric acid signaling pathway, and UDP-glucoronosyl and UDP-glucosyl transferase: W4XA39_STRPU, W4XB23_STRPU, W4XW81_STRPU, W4XXQ8_STRPU, W4YC42_STRPU, W4YME3_STRPU
Reverse transcriptase (RNA-dependent DNA polymerase): W4XDQ2_STRPU, W4XSL6_STRPU, W4XYI8_STRPU, W4XZG4_STRPU, W4Y368_STRPU, W4Y3U4_STRPU, W4Y6D5_STRPU, W4YTJ7_STRPU, W4YWA6_STRPU, W4Z1C4_STRPU, W4Z1U0_STRPU, W4Z975_STRPU
Reverse transcriptase (RNA-dependent DNA polymerase): W4Y368_STRPU, W4Y3U4_STRPU, W4YTJ7_STRPU, W4YWA6_STRPU, W4Z1C4_STRPU, W4Z1U0_STRPU, W4Z975_STRPU
Mixed, incl. Domain in neuralized proteins, and Regulator of chromosome condensation (RCC1) repeat: W4XAC1_STRPU, W4XBG3_STRPU, W4XE44_STRPU, W4XJK5_STRPU, W4XTB7_STRPU, W4XVN9_STRPU, W4Y0P3_STRPU, W4YBZ5_STRPU, W4YK52_STRPU, W4YSQ6_STRPU, W4YX61_STRPU, W4Z886_STRPU, W4Z887_STRPU, W4ZIL3_STRPU
Reverse transcriptase (RNA-dependent DNA polymerase): W4XDQ2_STRPU, W4XSL6_STRPU, W4XYI8_STRPU, W4XZG4_STRPU, W4Y6D5_STRPU
Reverse transcriptase (RNA-dependent DNA polymerase): W4XHH4_STRPU, W4XNV3_STRPU, W4Y1X3_STRPU, W4YFF2_STRPU, W4Z1S2_STRPU, W4ZD43_STRPU
Mixed, incl. SPRY domain, and Regulator of chromosome condensation (RCC1) repeat: W4XBG3_STRPU, W4XE44_STRPU, W4YBZ5_STRPU, W4YK52_STRPU, W4YSQ6_STRPU, W4ZIL3_STRPU
Reverse transcriptase (RNA-dependent DNA polymerase): W4XA73_STRPU, W4XB66_STRPU, W4XJJ1_STRPU, W4XNB2_STRPU, W4XP08_STRPU, W4XQA1_STRPU, W4XTJ9_STRPU, W4XW01_STRPU, W4XWB9_STRPU, W4XWG9_STRPU, W4XWN7_STRPU, W4XX77_STRPU, W4XYB0_STRPU, W4XYS5_STRPU, W4XZ89_STRPU, W4Y0E0_STRPU, W4Y106_STRPU, W4Y1G2_STRPU, W4Y3X3_STRPU, W4Y5P5_STRPU, W4Y7J6_STRPU, W4Y824_STRPU, W4Y8C9_STRPU, W4Y9X1_STRPU, W4YAC1_STRPU, W4YBE1_STRPU, W4YCP5_STRPU, W4YCZ3_STRPU, W4YFU6_STRPU, W4YHD0_STRPU, W4YKK7_STRPU, W4YM34_STRPU, W4YM95_STRPU, W4YNV3_STRPU, W4YPP7_STRPU, W4YSC3_STRPU, W4YT66_STRPU, W4YTJ9_STRPU, W4YWH6_STRPU, W4YY21_STRPU, W4YYJ0_STRPU, W4YYM3_STRPU, W4YZW7_STRPU, W4Z009_STRPU, W4Z4Y4_STRPU, W4Z4Z0_STRPU, W4Z9S3_STRPU, W4ZBR1_STRPU, W4ZFR7_STRPU, W4ZG81_STRPU, W4ZIM6_STRPU, W4ZJ84_STRPU, W4ZKW1_STRPU
Reverse transcriptase (RNA-dependent DNA polymerase): W4XA73_STRPU, W4XJJ1_STRPU, W4XNB2_STRPU, W4XP08_STRPU, W4XTJ9_STRPU, W4XW01_STRPU, W4XWB9_STRPU, W4XWG9_STRPU, W4XX77_STRPU, W4XYB0_STRPU, W4XYS5_STRPU, W4XZ89_STRPU, W4Y106_STRPU, W4Y1G2_STRPU, W4Y3X3_STRPU, W4Y5P5_STRPU, W4Y7J6_STRPU, W4Y824_STRPU, W4Y8C9_STRPU, W4Y9X1_STRPU, W4YAC1_STRPU, W4YBE1_STRPU, W4YCP5_STRPU, W4YCZ3_STRPU, W4YFU6_STRPU, W4YHD0_STRPU, W4YKK7_STRPU, W4YM34_STRPU, W4YM95_STRPU, W4YNV3_STRPU, W4YPP7_STRPU, W4YSC3_STRPU, W4YTJ9_STRPU, W4YY21_STRPU, W4YYJ0_STRPU, W4YYM3_STRPU, W4YZW7_STRPU, W4Z009_STRPU, W4Z4Y4_STRPU, W4Z4Z0_STRPU, W4Z9S3_STRPU, W4ZBR1_STRPU, W4ZFR7_STRPU, W4ZG81_STRPU, W4ZIM6_STRPU, W4ZJ84_STRPU, W4ZKW1_STRPU
